A KEGG organism pathway
Organism: Pseudochrobactrum algeriensis (Prokaryotes > Bacteria > Alphaproteobacteria > Pseudochrobactrum)
The steps and any description are KEGG's general ones. This genome's genes are matched to them by orthology.
Only part of this genome's gene assignments is listed here.

Reactions
- D-Glucose 1-phosphate => UDP-glucose. UTP + D-Glucose 1-phosphate <=> Diphosphate + UDP-glucose (R00289, EC 2.7.7.9). Catalysed by UTP--glucose-1-phosphate uridylyltransferase: galU (KHQ08_13240).
- D-Glucose 1-phosphate <=> D-Glucose 6-phosphate (R08639, EC 5.4.2.2). Catalysed by phosphoglucomutase: KHQ08_02230; phosphomannomutase / phosphoglucomutase: KHQ08_02870.
- D-Glucose => D-Glucose 6-phosphate. ATP + D-Glucose <=> ADP + D-Glucose 6-phosphate (R00299, EC 2.7.1.2). Catalysed by glucokinase: KHQ08_13930.
- D-Glucose 6-phosphate <=> D-Fructose 6-phosphate (R00771, EC 5.3.1.9). Catalysed by glucose-6-phosphate isomerase: pgi (KHQ08_03025).
- UDP-glucose + D-Glucose 6-phosphate => alpha,alpha'-Trehalose 6-phosphate. UDP-glucose + alpha-D-Glucose 6-phosphate <=> UDP + alpha,alpha'-Trehalose 6-phosphate (R02737, EC 2.4.1.15). Catalysed by trehalose 6-phosphate synthase: otsA (KHQ08_00895).
- alpha,alpha'-Trehalose 6-phosphate => alpha,alpha-Trehalose. alpha,alpha'-Trehalose 6-phosphate + H2O <=> alpha,alpha-Trehalose + Orthophosphate (R02778, EC 3.1.3.12). Catalysed by trehalose 6-phosphate phosphatase: otsB (KHQ08_00900).
- D-Fructose => D-Fructose 6-phosphate. ATP + D-Fructose <=> ADP + D-Fructose 6-phosphate (R00760, EC 2.7.1.4). Catalysed by fructokinase: KHQ08_02440.

The pathway described above: Starch and sucrose metabolism - Pseudochrobactrum algeriensis
KEGG pathway pscq00500
Class: Metabolism > Carbohydrate metabolism
